Tricarboxylic acid cycle in Pedobacter lusitanus

Class: Carbohydrate metabolism. Proteins placed by automatic annotation (unreviewed entries).

Sub-pathway: (S)-malate from fumarate
Step 1 of 1: fumarate hydratase (EC 4.2.1.2). Genes: fumC (TH53_23230, A0A0D0GFQ5)
  (S)-malate = fumarate + H2O [RHEA:12460]

Sub-pathway: oxaloacetate from (S)-malate (quinone route)
Step 1 of 1: malate dehydrogenase (quinone) (EC 1.1.5.4). Genes: mqo (TH53_07660, A0A0D0F821)
  (S)-malate + a quinone = a quinol + oxaloacetate [RHEA:46012]

Sub-pathway: isocitrate from oxaloacetate
Step 1 of 2: citrate synthase (unknown stereospecificity) (EC 2.3.3.16); citrate (Si)-synthase (EC 2.3.3.1). Genes: gltA (TH53_20815, A0A0D0F1A8)
  oxaloacetate + acetyl-CoA + H2O = citrate + CoA + H(+) [RHEA:16845]
Step 2 of 2: aconitate hydratase (EC 4.2.1.3). Genes: TH53_03980 (A0A0D0GQK8)
  citrate = D-threo-isocitrate [RHEA:10336]

Sub-pathway: succinate from succinyl-CoA (ligase route)
Step 1 of 1: succinate--CoA ligase (ADP-forming) (EC 6.2.1.5); succinate--CoA ligase (GDP-forming) (EC 6.2.1.4). Genes: sucD (TH53_10275, A0A0D0F6J3)
  succinate + ATP + CoA = succinyl-CoA + ADP + phosphate [RHEA:17661]
  GTP + succinate + CoA = succinyl-CoA + GDP + phosphate [RHEA:22120]
